Organism: Nitrospina gracilis 3/211. Proteins placed by automatic annotation (unreviewed entries).

Member: 6-carboxytetrahydropterin synthase (EC 4.1.2.50). Genes: PTS (NITGR_910017, M1YN83), NITGR_950044 (M1Z263)
  7,8-dihydroneopterin 3'-triphosphate + H2O = 6-carboxy-5,6,7,8-tetrahydropterin + triphosphate + acetaldehyde + 2 H(+) [RHEA:27966]
Member: 7-carboxy-7-deazaguanine synthase (EC 4.3.99.3). Genes: queE (NITGR_330029, M1YYS5)
  6-carboxy-5,6,7,8-tetrahydropterin + H(+) = 7-carboxy-7-carbaguanine + NH4(+) [RHEA:27974]
Member: 7-cyano-7-deazaguanine synthase (EC 6.3.4.20). Genes: queC (NITGR_380027, M1YYL0)
  7-carboxy-7-carbaguanine + NH4(+) + 2 ATP = 7-cyano-7-carbaguanine + 2 AMP + 2 diphosphate + 2 H(+) [RHEA:27982]

Pathway: 7-cyano-7-deazaguanine biosynthesis (purine metabolism) in Nitrospina gracilis 3/211.
